A KEGG organism pathway
Organism: Chania multitudinisentens (Prokaryotes > Bacteria > Enterobacteria > Chania)
The steps and any description are KEGG's general ones. This genome's genes are matched to them by orthology.

Reaction sequence 1
(1) Pyruvate + Thiamin diphosphate => 2-(alpha-Hydroxyethyl)thiamine diphosphate. Pyruvate + Thiamin diphosphate <=> 2-(alpha-Hydroxyethyl)thiamine diphosphate + CO2 (R00014, EC 1.2.4.1). Catalysed by pyruvate dehydrogenase E1 component: aceE (Z042_07260).
(2) 2-(alpha-Hydroxyethyl)thiamine diphosphate + Enzyme N6-(lipoyl)lysine <=> [Dihydrolipoyllysine-residue acetyltransferase] S-acetyldihydrolipoyllysine + Thiamin diphosphate (R03270, EC 1.2.4.1). Catalysed by pyruvate dehydrogenase E1 component: aceE.
(3) [Dihydrolipoyllysine-residue acetyltransferase] S-acetyldihydrolipoyllysine => Acetyl-CoA + Enzyme N6-(dihydrolipoyl)lysine. Acetyl-CoA + Enzyme N6-(dihydrolipoyl)lysine <=> CoA + [Dihydrolipoyllysine-residue acetyltransferase] S-acetyldihydrolipoyllysine (R02569, EC 2.3.1.12). Catalysed by pyruvate dehydrogenase E2 component (dihydrolipoyllysine-residue acetyltransferase): aceF (Z042_07255).
- Alternative to steps 1-3: Pyruvate => Acetyl-CoA. Pyruvate + CoA + NAD+ <=> Acetyl-CoA + CO2 + NADH + H+ (R00209, EC 1.2.1.104). Catalysed by pyruvate dehydrogenase E1 component: aceE; dihydrolipoyl dehydrogenase: Z042_07250; pyruvate dehydrogenase E2 component (dihydrolipoyllysine-residue acetyltransferase): aceF. Alternatively: 2 Reduced ferredoxin + Acetyl-CoA + CO2 + 2 H+ <=> 2 Oxidized ferredoxin + Pyruvate + CoA (R01196, EC 1.2.7.1). Catalysed by pyruvate-ferredoxin/flavodoxin oxidoreductase: Z042_25260. Alternatively: Pyruvate + CoA + Oxidized flavodoxin <=> Acetyl-CoA + CO2 + Reduced flavodoxin (R10866, EC 1.2.8.1). Catalysed by pyruvate-ferredoxin/flavodoxin oxidoreductase: Z042_25260.
(4) Enzyme N6-(dihydrolipoyl)lysine <=> Enzyme N6-(lipoyl)lysine. Enzyme N6-(dihydrolipoyl)lysine + NAD+ <=> Enzyme N6-(lipoyl)lysine + NADH + H+ (R07618, EC 1.8.1.4). Catalysed by dihydrolipoyl dehydrogenase: Z042_07250.

Reaction sequence 2
(1) Octanoyl-[acp] => [Lipoyl-carrier protein E2]-N6-octanoyl-L-lysine. Octanoyl-[acp] + Lipoyl-carrier protein E2 <=> [Lipoyl-carrier protein E2]-N6-octanoyl-L-lysine + Acyl-carrier protein (R12427, EC 2.3.1.181). Catalysed by lipoyl(octanoyl) transferase: Z042_19540.
(2) [Lipoyl-carrier protein E2]-N6-octanoyl-L-lysine => Enzyme N6-(dihydrolipoyl)lysine. [Lipoyl-carrier protein E2]-N6-octanoyl-L-lysine + [Fe-S] cluster scaffold protein carrying a [4Fe-4S]2+ cluster + 2 S-Adenosyl-L-methionine + 2 Reduced [2Fe-2S] ferredoxin + 8 H+ <=> Enzyme N6-(dihydrolipoyl)lysine + [Fe-S] cluster scaffold protein + 2 Hydrogen sulfide + 4 Fe2+ + 2 L-Methionine + 2 5'-Deoxyadenosine + 2 Oxidized [2Fe-2S] ferredoxin (R12423, EC 2.8.1.8). Catalysed by lipoyl synthase: Z042_19535.
(3) From the substrate of step 1: Octanoyl-[acp] => [Glycine cleavage system H]-N6-octanoyl-L-lysine. Octanoyl-[acp] + Glycine cleavage system H <=> [Glycine cleavage system H]-N6-octanoyl-L-lysine + Acyl-carrier protein (R12428, EC 2.3.1.181). Catalysed by lipoyl(octanoyl) transferase: Z042_19540.
(4) [Glycine cleavage system H]-N6-octanoyl-L-lysine => Dihydrolipoylprotein. [Glycine cleavage system H]-N6-octanoyl-L-lysine + [Fe-S] cluster scaffold protein carrying a [4Fe-4S]2+ cluster + 2 S-Adenosyl-L-methionine + 2 Reduced [2Fe-2S] ferredoxin + 8 H+ <=> Dihydrolipoylprotein + [Fe-S] cluster scaffold protein + 2 Hydrogen sulfide + 4 Fe2+ + 2 L-Methionine + 2 5'-Deoxyadenosine + 2 Oxidized [2Fe-2S] ferredoxin (R12424, EC 2.8.1.8). Catalysed by lipoyl synthase: Z042_19535.

Reaction sequence 3
(1) Glycine + Lipoylprotein <=> [Protein]-S8-aminomethyldihydrolipoyllysine + CO2 (R03425, EC 1.4.4.2). Catalysed by glycine cleavage system P protein (glycine dehydrogenase): Z042_06645.
(2) [Protein]-S8-aminomethyldihydrolipoyllysine + Tetrahydrofolate <=> Dihydrolipoylprotein + 5,10-Methylenetetrahydrofolate + Ammonia (R04125, EC 2.1.2.10). Catalysed by glycine cleavage system T protein (aminomethyltransferase): gcvT (Z042_06655).
(3) Dihydrolipoylprotein <=> Lipoylprotein. Dihydrolipoylprotein + NAD+ <=> Lipoylprotein + NADH + H+ (R03815, EC 1.8.1.4). Catalysed by dihydrolipoyl dehydrogenase: Z042_07250.
(4) From the substrate of step 2: Glycine + Tetrahydrofolate => Ammonia + 5,10-Methylenetetrahydrofolate. Glycine + Tetrahydrofolate + NAD+ <=> 5,10-Methylenetetrahydrofolate + Ammonia + CO2 + NADH + H+ (R01221, EC 1.4.1.27). Catalysed by glycine cleavage system P protein (glycine dehydrogenase): Z042_06645; dihydrolipoyl dehydrogenase: Z042_07250; glycine cleavage system T protein (aminomethyltransferase): gcvT; glycine cleavage system H protein: Z042_06650.

Further reactions
- 2-Oxoglutarate + Thiamin diphosphate => 3-Carboxy-1-hydroxypropyl-ThPP. 2-Oxoglutarate + Thiamin diphosphate <=> 3-Carboxy-1-hydroxypropyl-ThPP + CO2 (R00621, EC 1.2.4.2). Catalysed by 2-oxoglutarate dehydrogenase E1 component: Z042_19935.
- 3-Carboxy-1-hydroxypropyl-ThPP + Enzyme N6-(lipoyl)lysine <=> [Dihydrolipoyllysine-residue succinyltransferase] S-succinyldihydrolipoyllysine + Thiamin diphosphate (R03316, EC 1.2.4.2). Catalysed by 2-oxoglutarate dehydrogenase E1 component: Z042_19935.
- [Dihydrolipoyllysine-residue succinyltransferase] S-glutaryldihydrolipoyllysine => Enzyme N6-(dihydrolipoyl)lysine + Glutaryl-CoA. Glutaryl-CoA + Enzyme N6-(dihydrolipoyl)lysine <=> CoA + [Dihydrolipoyllysine-residue succinyltransferase] S-glutaryldihydrolipoyllysine (R02571, EC 2.3.1.61). Catalysed by 2-oxoglutarate dehydrogenase E2 component (dihydrolipoamide succinyltransferase): Z042_19940.
- [Dihydrolipoyllysine-residue succinyltransferase] S-succinyldihydrolipoyllysine => Succinyl-CoA + Enzyme N6-(dihydrolipoyl)lysine. Succinyl-CoA + Enzyme N6-(dihydrolipoyl)lysine <=> CoA + [Dihydrolipoyllysine-residue succinyltransferase] S-succinyldihydrolipoyllysine (R02570, EC 2.3.1.61). Catalysed by 2-oxoglutarate dehydrogenase E2 component (dihydrolipoamide succinyltransferase): Z042_19940.
- (R)-Lipoate => Lipoyl-AMP. ATP + (R)-Lipoate <=> Diphosphate + Lipoyl-AMP (R07770, EC 6.3.1.20). Catalysed by lipoate---protein ligase: lplA (Z042_24165).
- Octanoic acid => [Lipoyl-carrier protein E2]-N6-octanoyl-L-lysine. ATP + Octanoic acid + Lipoyl-carrier protein E2 <=> [Lipoyl-carrier protein E2]-N6-octanoyl-L-lysine + AMP + Diphosphate (R12429, EC 6.3.1.20). Catalysed by lipoate---protein ligase: lplA.
- (R)-Lipoate => Lipoylprotein. ATP + (R)-Lipoate + Glycine cleavage system H <=> Lipoylprotein + AMP + Diphosphate (R12433, EC 6.3.1.20). Catalysed by lipoate---protein ligase: lplA.
- Dihydrolipoate => Dihydrolipoyl-AMP. ATP + Dihydrolipoate <=> Dihydrolipoyl-AMP + Diphosphate (R12434). Catalysed by lipoate---protein ligase: lplA.
- (R)-Lipoate => Enzyme N6-(lipoyl)lysine. ATP + (R)-Lipoate + Lipoyl-carrier protein E2 <=> Enzyme N6-(lipoyl)lysine + AMP + Diphosphate (R12449, EC 6.3.1.20). Catalysed by lipoate---protein ligase: lplA.

Name of this pathway: Lipoic acid metabolism - Chania multitudinisentens
KEGG pathway sfo00785
Class: Metabolism > Metabolism of cofactors and vitamins

Modules complete in this genome
- Glycine cleavage system (M00621)
- Pyruvate oxidation, pyruvate => acetyl-CoA (M00307)
- Lipoic acid biosynthesis, plants and bacteria, octanoyl-ACP => dihydrolipoyl-E2/H (M00881)
